DUMP biosynthesis in Bifidobacterium breve DSM 20213 = JCM 1192

Class: Pyrimidine metabolism. Proteins placed by automatic annotation (unreviewed entries).

Sub-pathway: dUMP from dCTP
Step 1 of 1: dCTP deaminase (dUMP-forming) (EC 3.5.4.30). Genes: dcd (BIFBRE_02819, D4BL87)
  dCTP + 2 H2O = dUMP + NH4(+) + diphosphate [RHEA:19205]

Sub-pathway: dUMP from dCTP (dUTP route)
Step 2 of 2: dUTP diphosphatase (EC 3.6.1.23). Genes: dut (BIFBRE_04990, D4BS98)
  dUTP + H2O = dUMP + diphosphate + H(+) [RHEA:10248]
